CDP-diacylglycerol biosynthesis in Sphaerisporangium siamense

Class: Phospholipid metabolism. Proteins placed by automatic annotation (unreviewed entries).

Sub-pathway: CDP-diacylglycerol from sn-glycerol 3-phosphate
Step 3 of 3: phosphatidate cytidylyltransferase (EC 2.7.7.41). Genes: BJ982_007067 (A0A7W7DEV3)
  a 1,2-diacyl-sn-glycero-3-phosphate + CTP + H(+) = a CDP-1,2-diacyl-sn-glycerol + diphosphate [RHEA:16229]
